Assembly of pre-replication complex

Organism: Physcomitrella patens
Source: Plant Reactome R-PPA-9640882

Inferred computationally, by protein orthology, from the curated rice pathway; names of forms and residue numbers follow that pathway's proteins.

Parent pathway: G1/S transition

Steps:

Reaction 1: Binding of ORC at replication origin
Inputs: ATP + ORC1-6 + origin of replication
Outputs: Origin of replication:ORC1-6
Location: nucleoplasm
Where:
  ORC1-6 = complex of LOC112286806, LOC112295064, Ghost homologue of ORC3, LOC112293180, LOC112294538, LOC112290264
  Origin of replication:ORC1-6 = complex of ORC1-6, origin of replication

Participating genes (5): LOC112286806, LOC112290264, LOC112293180, LOC112294538, LOC112295064